A KEGG organism pathway
Organism: Nyctereutes procyonoides (raccoon dog) (Eukaryotes > Animals > Mammals > Carnivora)
Genes are placed on KEGG's reference pathway by orthology. The organism may not use every step.

[Interactions and regulation (reference wiring, genes placed by orthology)]
  CACNA1G/CACNA1H/CACNA1I is linked to TRPC1/TRPC4/TRPC5 (relation type not given).
  GABBR2 is linked to KCNJ11 group (KCNJ11, KCNJ3, KCNJ6, KCNJ9, KCNJ5) (relation type not given).
  Estradiol-17beta is linked to KISS1 (relation type not given).
  KISS1 is linked to KISS1R (relation type not given).
  KISS1R is linked to GNAQ/GNA11, PIK3R1 group (PIK3R1, PIK3R3, PIK3R2, PIK3CD, PIK3CA, PIK3CB) and ARRB2/ARRB1 (relation type not given).
  GNAQ/GNA11 is linked to PLCB1 group (PLCB1, PLCB4, PLCB3, PLCB2) (relation type not given).
  PLCB1 group is linked to Diacylglycerol and D-myo-Inositol 1,4,5-trisphosphate (relation type not given).
  Diacylglycerol is linked to PRKCA/PRKCB/PRKCG, TRPC1/TRPC4/TRPC5 and KCNJ11 group (relation type not given).
  PRKCA/PRKCB/PRKCG is linked to HRAS/KRAS/NRAS and KCNN1 group (KCNN1, KCNN2, KCNN3, KCNN4) (relation type not given).
  HRAS/KRAS/NRAS is linked to RAF1 (relation type not given).
  RAF1 is linked to MAP2K1/MAP2K2 (relation type not given).
  MAP2K1/MAP2K2 is linked to MAPK1/MAPK3/129502349 [ERK] (relation type not given).
  MAPK1/MAPK3/129502349 [ERK] is linked to GNRH1/129522451 [GNRH] (relation type not given).
  D-myo-Inositol 1,4,5-trisphosphate is linked to ITPR1/ITPR2/ITPR3 (relation type not given).
  ITPR1/ITPR2/ITPR3 is linked to Calcium cation (relation type not given).
  Calcium cation is linked to PRKCA/PRKCB/PRKCG (relation type not given).
  ARRB2/ARRB1 is linked to MAPK1/MAPK3/129502349 [ERK] (relation type not given).
  PIK3R1 group is linked to AKT1 group (AKT1, AKT2, AKT3, 129514778 [AKT], 129517633 [AKT]) (relation type not given).
  AKT1 group is linked to GNRH1/129522451 [GNRH] (relation type not given).
  Testosterone is linked to KISS1 (relation type not given).
  Estradiol-17beta is linked to ESR2 and GPER1 (relation type not given).
  ESR2 is linked to CACNA1G, CACNA1H and CACNA1I (relation type not given).

[Genes]
  PIK3CD (129496789): phosphatidylinositol 4,5-bisphosphate 3-kinase catalytic subunit delta isoform isoform X1 [K00922; EC 2.7.1.153]
  PIK3CA (129498637): phosphatidylinositol 4,5-bisphosphate 3-kinase catalytic subunit alpha isoform [K00922; EC 2.7.1.153]
  PIK3CB (129507069): phosphatidylinositol 4,5-bisphosphate 3-kinase catalytic subunit beta isoform [K00922; EC 2.7.1.153]
  PIK3R1 (129513452): phosphatidylinositol 3-kinase regulatory subunit alpha isoform X1 [K02649]
  PIK3R3 (129520803): phosphatidylinositol 3-kinase regulatory subunit gamma isoform X1 [K02649]
  PIK3R2 (129522073): phosphatidylinositol 3-kinase regulatory subunit beta [K02649]
  PRKCA (129494612): protein kinase C alpha type [K02677; EC 2.7.11.13]
  HRAS (129494224): GTPase HRas isoform X1 [K02833]
  GPER1 (129519546): G-protein coupled estrogen receptor 1 [K04246]
  RAF1 (129522592): RAF proto-oncogene serine/threonine-protein kinase isoform X1 [K04366; EC 2.7.11.1]
  MAP2K1 (129506345): dual specificity mitogen-activated protein kinase kinase 1 [K04368; EC 2.7.12.2]
  MAP2K2 (129522322): dual specificity mitogen-activated protein kinase kinase 2 [K04369; EC 2.7.12.2]
  129502349: mitogen-activated protein kinase 1/3 [K04371; EC 2.7.11.24]
  MAPK1 (129507918): mitogen-activated protein kinase 1 [K04371; EC 2.7.11.24]
  MAPK3 (129519082): mitogen-activated protein kinase 3 [K04371; EC 2.7.11.24]
  ARRB2 (129497145): beta-arrestin-2 isoform X1 [K04439]
  ARRB1 (129506668): beta-arrestin-1 isoform X1 [K04439]
  AKT1 (129495892): RAC-alpha serine/threonine-protein kinase [K04456; EC 2.7.11.1]
  AKT2 (129499851): RAC-beta serine/threonine-protein kinase isoform X1 [K04456; EC 2.7.11.1]
  AKT3 (129508823): RAC-gamma serine/threonine-protein kinase [K04456; EC 2.7.11.1]
  129514778: RAC serine/threonine-protein kinase [K04456; EC 2.7.11.1]
  129517633: RAC serine/threonine-protein kinase [K04456; EC 2.7.11.1]
  GABBR2 (129494520): gamma-aminobutyric acid type B receptor subunit 2 [K04615]
  GNAQ (129500644): guanine nucleotide-binding protein G(q) subunit alpha [K04634]
  GNA11 (129522061): guanine nucleotide-binding protein subunit alpha-11 [K04635]
  CACNA1C (129503382): LOW QUALITY PROTEIN: voltage-dependent L-type calcium channel subunit alpha-1C [K04850]
  CACNA1D (129521343): voltage-dependent L-type calcium channel subunit alpha-1D [K04851]
  CACNA1F (129517804): voltage-dependent L-type calcium channel subunit alpha-1F isoform X1 [K04853]
  CACNA1G (129506710): voltage-dependent T-type calcium channel subunit alpha-1G isoform X1 [K04854]
  CACNA1H (129519824): voltage-dependent T-type calcium channel subunit alpha-1H [K04855]
  CACNA1I (129511858): voltage-dependent T-type calcium channel subunit alpha-1I [K04856]
  CACNA1S (129505985): voltage-dependent L-type calcium channel subunit alpha-1S [K04857]
  KCNN1 (129521884): potassium intermediate/small conductance calcium-activated channel subfamily N member 1 [K04942]
  KCNN2 (129495296): small conductance calcium-activated potassium channel protein 2 [K04943]
  KCNN3 (129508868): potassium intermediate/small conductance calcium-activated channel subfamily N member 3 [K04944]
  KCNN4 (129499705): potassium intermediate/small conductance calcium-activated channel subfamily N member 4 [K04945]
  HCN1 (129509340): hyperpolarization activated cyclic nucleotide-gated potassium channel 1 [K04954]
  HCN2 (129522542): LOW QUALITY PROTEIN: potassium/sodium hyperpolarization-activated cyclic nucleotide-gated channel 2 [K04955]
  HCN3 (129509042): hyperpolarization activated cyclic nucleotide-gated potassium channel 3 [K04956]
  ITPR1 (129521608): inositol 1,4,5-trisphosphate receptor type 1 isoform X1 [K04958]
  ITPR2 (129505465): inositol 1,4,5-trisphosphate receptor type 2 [K04959]
  ITPR3 (129512495): inositol 1,4,5-trisphosphate receptor type 3 isoform X1 [K04960]
  TRPC1 (129507245): short transient receptor potential channel 1 isoform X1 [K04964]
  TRPC4 (129504574): short transient receptor potential channel 4 [K04967]
  TRPC5 (129518470): short transient receptor potential channel 5 [K04968]
  KCNJ3 (129498792): G protein-activated inward rectifier potassium channel 1 isoform X1 [K04997]
  KCNJ5 (129497495): G protein-activated inward rectifier potassium channel 4 [K04999]
  KCNJ6 (129501980): G protein-activated inward rectifier potassium channel 2 isoform X1 [K05000]
  KCNJ9 (129515270): G protein-activated inward rectifier potassium channel 3 [K05002]
  KCNJ11 (129504721): potassium inwardly-rectifying channel subfamily J member 11 [K05004]
  GNRH1 (129493953): gonadotropin-releasing hormone [K05252]
  129522451: gonadotropin-releasing hormone [K05252]
  PLCB1 (129496894): 1-phosphatidylinositol 4,5-bisphosphate phosphodiesterase beta-1 isoform X1 [K05858; EC 3.1.4.11]
  PLCB4 (129497646): 1-phosphatidylinositol 4,5-bisphosphate phosphodiesterase beta-4 isoform X1 [K05858; EC 3.1.4.11]
  PLCB3 (129500550): 1-phosphatidylinositol 4,5-bisphosphate phosphodiesterase beta-3 [K05858; EC 3.1.4.11]
  PLCB2 (129504276): 1-phosphatidylinositol 4,5-bisphosphate phosphodiesterase beta-2 isoform X1 [K05858; EC 3.1.4.11]
  SPP1 (129501726): osteopontin isoform X1 [K06250]
  KRAS (129505561): GTPase KRas isoform X1 [K07827]
  NRAS (129501466): GTPase NRas [K07828]
  KISS1R (129522252): KISS1 receptor [K08374]
  LHB (129500108): lutropin subunit beta [K08521]
  CGA (129513092): glycoprotein hormones alpha chain [K08522]
  ESR2 (129496007): estrogen receptor beta [K08551]
  PRKCB (129519978): protein kinase C beta type isoform X1 [K19662; EC 2.7.11.13]
  PRKCG (129500385): protein kinase C gamma type [K19663; EC 2.7.11.13]
  KISS1 (129515221): metastasis-suppressor KiSS-1 [K23140]

Name of this pathway: GnRH secretion - Nyctereutes procyonoides (raccoon dog)
KEGG pathway npo04929
Class: Organismal Systems > Endocrine system
